A KEGG organism pathway
Organism: Hydractinia symbiolongicarpus (Eukaryotes > Animals > other Eumetazoa > Cnidarians)
Derived from the reference map by orthology, which does not show that the pathway is active here.

[Genes]
- 130647126: elongation factor 1-alpha-like [K03231]
- 130635503: LOW QUALITY PROTEIN: 60S ribosomal export protein NMD3-like [K07562]
- 130635614: 60S ribosomal export protein NMD3-like [K07562]
- 130623754: GTP-binding nuclear protein Ran-like [K07936]
- 130613860: nucleoprotein TPR [K09291]
- 130621763: small ubiquitin-related modifier 1-like [K12160]
- 130612252: spliceosome RNA helicase DDX39B isoform X1 [K12812; EC 5.6.2.7]
- 130635931: RNA-binding protein 8A-A-like [K12876]
- 130656602: protein mago nashi [K12877]
- 130644277: THO complex subunit 1 [K12878]
- 130655275: THO complex subunit 2 [K12879]
- 130662454: THO complex subunit 3 [K12880]
- 130649487: THO complex subunit 4 [K12881]
- 130635102: nuclear cap-binding protein subunit 1 [K12882]
- 130634312: nuclear cap-binding protein subunit 2 [K12883]
- 130656596: eukaryotic initiation factor 4A-III [K13025; EC 5.6.2.7]
- 130656593: pinin [K13114]
- 130633558: snurportin-1 [K13151]
- 130623321: THO complex subunit 5 [K13174]
- 130636251: THO complex subunit 6 [K13175]
- 130625399: THO complex subunit 7 [K13176]
- 130625400: protein SEC13 homolog [K14004]
- 130654193: nuclear RNA export factor 1-like [K14284]
- 130654044: NTF2-related export protein 2-like [K14285]
- 130625479: exportin-T [K14288]
- 130656229: exportin-5 [K14289]
- 130657286: exportin-1-like isoform X1 [K14290]
- 130640986: importin subunit beta-1-like [K14293]
- 130622735: partner of Y14 and mago [K14294]
- 130612429: nuclear pore complex protein Nup50 [K14295]
- 130613341: nuclear pore complex protein Nup153 [K14296]
- 130654154: nuclear pore complex protein Nup98-Nup96 [K14297]
- 130656054: mRNA export factor [K14298]
- 130614565: nucleoporin SEH1-like [K14299]
- 130657731: nuclear pore complex protein Nup133 [K14300]
- 130655510: nuclear pore complex protein Nup37 [K14302]
- 130629135: nuclear pore complex protein Nup160 [K14303]
- 130654539: nuclear pore complex protein Nup85 [K14304]
- 130614150: nuclear pore complex protein Nup43 [K14305]
- 130649576: nuclear pore complex protein Nup62 [K14306]
- 130654001: nucleoporin p58/p45 [K14307]
- 130655329: nuclear pore complex protein Nup54 [K14308]
- 130614875: nuclear pore complex protein Nup93 [K14309]
- 130654607: nuclear pore complex protein Nup205 [K14310]
- 130656041: nuclear pore complex protein Nup188 [K14311]
- 130630475: nuclear pore complex protein Nup155 [K14312]
- 130632648: nuclear pore complex protein Nup53 [K14313]
- 130629103: nuclear pore complex protein Nup210 [K14314]
- 130624095: nuclear pore complex protein Nup88 [K14318]
- 130654676: Ran GTPase-activating protein 1 [K14319]
- 130621490: aladin [K14320]
- 130644362: histone deacetylase complex subunit SAP18 [K14324]
- 130630645: regulator of nonsense transcripts 1-like [K14326; EC 5.6.2.5, 5.6.2.3]
- 130625691: regulator of nonsense transcripts 2 [K14327]
- 130625358: uncharacterized protein LOC130625358 [K15042]
- 130644508: importin subunit alpha-7-like [K15042]
- 130644446: importin subunit alpha-1/8 [K15043]
- 130662375: transportin-3 [K15436]
- 130653837: exportin-2 (importin alpha re-exporter) [K18423]
- 130644910: exportin-7 [K18460]
- 130641261: ATP-dependent RNA helicase DDX19A-like [K18655; EC 5.6.2.7]
- 130614744: nucleoporin GLE1 [K18723]
- 130629579: transportin-1-like [K18752]
- 130614475: importin-4-like [K20221]
- 130636095: importin-5-like isoform X1 [K20222]
- 130612530: importin-7-like [K20223]
- 130655877: importin-9-like [K20224]
- 130654372: transmembrane protein 33-like [K20724]
- 130636076: importin subunit alpha-4/3 [K23583]
- 130645091: exportin-4 [K25203]
- 130649077: exportin-6 [K25204]

The pathway described above: Nucleocytoplasmic transport - Hydractinia symbiolongicarpus
KEGG pathway hsy03013
Class: Genetic Information Processing > Translation
